# Glycerophospholipid metabolism - Geodermatophilus obscurus
KEGG pathway gob00564
Organism: Geodermatophilus obscurus (Prokaryotes > Bacteria > Actinomycetota > Geodermatophilus)
Genes are placed on KEGG's reference pathway by orthology. The organism may not use every step.
Class: Metabolism > Lipid metabolism

[Phosphatidylethanolamine (PE) biosynthesis, PA => PS => PE (module M00093, complete in this genome)]
1) Phosphatidate => CDP-diacylglycerol. CTP + Phosphatidate <=> Diphosphate + CDP-diacylglycerol (R01799, EC 2.7.7.41). Catalysed by phosphatidate cytidylyltransferase: Gobs_3987.
2) CDP-diacylglycerol => Phosphatidylserine. CDP-diacylglycerol + L-Serine <=> CMP + Phosphatidylserine (R01800, EC 2.7.8.8). Catalysed by CDP-diacylglycerol---serine O-phosphatidyltransferase: Gobs_4179.
3) Phosphatidylserine => Phosphatidylethanolamine. Phosphatidylserine <=> Phosphatidylethanolamine + CO2 (R02055, EC 4.1.1.65). Catalysed by phosphatidylserine decarboxylase: Gobs_4178.

[Further reactions]
* sn-Glycero-3-phosphocholine => sn-Glycerol 3-phosphate + Choline. sn-Glycero-3-phosphocholine + H2O <=> Choline + sn-Glycerol 3-phosphate (R01030, EC 3.1.4.46). Catalysed by glycerophosphoryl diester phosphodiesterase: Gobs_1259, Gobs_1780, Gobs_1803, Gobs_2709, Gobs_4776.
* sn-Glycerol 3-phosphate <=> Glycerone phosphate. sn-Glycerol 3-phosphate + NAD+ <=> Glycerone phosphate + NADH + H+ (R00842, EC 1.1.1.94). Catalysed by glycerol-3-phosphate dehydrogenase (NAD(P)+): Gobs_4047.
* 1-Acyl-sn-glycerol 3-phosphate => Phosphatidate. Phosphatidate + CoA <=> 1-Acyl-sn-glycerol 3-phosphate + Acyl-CoA (R02241, EC 2.3.1.51). Catalysed by 1-acyl-sn-glycerol-3-phosphate acyltransferase: Gobs_0559, Gobs_3324.
* sn-Glycerol 3-phosphate <=> Glycerone phosphate. sn-Glycerol 3-phosphate + NADP+ <=> Glycerone phosphate + NADPH + H+ (R00844, EC 1.1.1.94). Catalysed by glycerol-3-phosphate dehydrogenase (NAD(P)+): Gobs_4047.
* sn-Glycerol 3-phosphate <=> Glycerone phosphate. sn-Glycerol 3-phosphate + FAD <=> Glycerone phosphate + FADH2 (R00848, EC 1.1.5.3). Catalysed by glycerol-3-phosphate dehydrogenase: Gobs_5038.
* Ethanolamine <=> Acetaldehyde. Ethanolamine <=> Acetaldehyde + Ammonia (R00749, EC 4.3.1.7). Catalysed by ethanolamine ammonia-lyase large subunit: Gobs_3631; ethanolamine ammonia-lyase small subunit: Gobs_3630.
* sn-Glycero-3-phosphoethanolamine => Ethanolamine + sn-Glycerol 3-phosphate. sn-Glycero-3-phosphoethanolamine + H2O <=> Ethanolamine + sn-Glycerol 3-phosphate (R01470, EC 3.1.4.46). Catalysed by glycerophosphoryl diester phosphodiesterase: Gobs_1259, Gobs_1780, Gobs_1803, Gobs_2709, Gobs_4776.
* CDP-diacylglycerol => Phosphatidylglycerophosphate. CDP-diacylglycerol + sn-Glycerol 3-phosphate <=> CMP + Phosphatidylglycerophosphate (R01801, EC 2.7.8.5). Catalysed by CDP-diacylglycerol---glycerol-3-phosphate 3-phosphatidyltransferase: Gobs_3938.
* CDP-diacylglycerol + Phosphatidylglycerol => Cardiolipin. Phosphatidylglycerol + CDP-diacylglycerol <=> Cardiolipin + CMP (R02030, EC 2.7.8.41). Catalysed by cardiolipin synthase (CMP-forming): Gobs_2731.
* CDP-diacylglycerol => Phosphatidylcholine. CDP-diacylglycerol + Choline <=> CMP + Phosphatidylcholine (R05794, EC 2.7.8.24). Catalysed by phosphatidylcholine synthase: Gobs_4045.

[Modules complete in this genome]
* Phosphatidylethanolamine (PE) biosynthesis, PA => PS => PE (M00093)
